One subsystem of Clostridium_fungisolvens_TW1 (FreilichLab/Supplementary_methanogenesis), a genome-scale metabolic model of Clostridium fungisolvens: 3 reactions and 4 genes.
The model file names no subsystems; reactions are grouped by the subsystem or pathway that their identifiers have in BiGG, VMH, KEGG or MetaCyc, so a group may be only a fragment of its pathway.

- NAD + trans-3-Chloro-2-propene-1-ol ⇌ NADH + 3-Chloroallyl aldehyde + H+ in the cytosol_0. trans-3-Chloro-2-propene-1-ol:NAD+ oxidoreductase (EC 1.1.1.1), encoded by fig_6666666_901739_peg_2539 or fig_6666666_901739_peg_1227 or fig_6666666_901739_peg_3006.
- Dichloromethane + H2O ⇌ 2 Cl- + 2 H+ + Formaldehyde in the cytosol_0. dichloromethane chloride lyase adding H2O chloride hydrolysing formaldehyde forming (EC 4.5.1.3), encoded by fig_6666666_901739_peg_372.
- NAD + cis-3-Chloro-2-propene-1-ol ⇌ cis-3-Chloroallyl aldehyde + NADH + H+ in the cytosol_0. cis-3-Chloro-2-propene-1-ol:NAD+ oxidoreductase (EC 1.1.1.1), encoded by fig_6666666_901739_peg_2539 or fig_6666666_901739_peg_1227 or fig_6666666_901739_peg_3006.

Subsystem: Chloroalkane and chloroalkene degradation